Organism: Amborella trichopoda
Source: MapMan bin assignment (PLAZA 5.0)

Genes assigned to this bin (5):
ATR0661G173 ATR0730G057 ATR0743G048 ATR0807G063 ATR1159G043

MapMan bin: External stimuli response > symbiont > symbiosis signalling pathway > transcription factor (NIN)
Identifier: 26.10.1.8
Parent bin: External stimuli response > symbiont > symbiosis signalling pathway
